Protein homeostasis > ubiquitin-proteasome system > ubiquitin-fold protein conjugation > MUB conjugation
Zoysia japonica ssp. nagirizaki, MapMan bin assignment (PLAZA 5.0)

Identifier: 19.2.2.5
Parent bin: Protein homeostasis > ubiquitin-proteasome system > ubiquitin-fold protein conjugation
Child terms with annotated genes: Protein homeostasis > ubiquitin-proteasome system > ubiquitin-fold protein conjugation > MUB conjugation > ubiquitin-fold protein (MUB) (5); Protein homeostasis > ubiquitin-proteasome system > ubiquitin-fold protein conjugation > MUB conjugation > conjugation E2 protein (11)

Protein homeostasis > ubiquitin-proteasome system > ubiquitin-fold protein conjugation > MUB conjugation > ubiquitin-fold protein (MUB) (5):
Zjn_sc00006.1.g05050.1.sm.mkhc, Zjn_sc00022.1.g01120.1.sm.mkhc, Zjn_sc00143.1.g00840.1.sm.mkhc, Zjn_sc00010.1.g02050.1.sm.mkhc, Zjn_sc00090.1.g00560.1.sm.mkhc

Protein homeostasis > ubiquitin-proteasome system > ubiquitin-fold protein conjugation > MUB conjugation > conjugation E2 protein (11):
Zjn_sc00012.1.g07320.1.sm.mkhc, Zjn_sc00035.1.g00940.1.am.mkhc, Zjn_sc00040.1.g03520.1.sm.mkhc, Zjn_sc00016.1.g02110.1.am.mkhc, Zjn_sc00009.1.g08360.1.sm.mkhc, Zjn_sc00107.1.g00650.1.sm.mkhc, Zjn_sc00023.1.g05940.1.sm.mkhc, Zjn_sc00152.1.g00680.1.am.mkhc, Zjn_sc00004.1.g12910.1.sm.mkhc, Zjn_sc00027.1.g06720.1.sm.mkhc, Zjn_sc00029.1.g00840.1.sm.mkhc
